Organism: Vanilla planifolia
Source: MapMan bin assignment (PLAZA 5.0)

Genes assigned to this bin (1):
- HPP92_007005

MapMan bin: Protein homeostasis > ubiquitin-proteasome system > ubiquitin-fold protein conjugation > UFM conjugation > UFM-activating E1 protein
Identifier: 19.2.2.6.2
Parent bin: Protein homeostasis > ubiquitin-proteasome system > ubiquitin-fold protein conjugation > UFM conjugation
